KRTAP5-6
Organism: Homo sapiens
Evidence: text mining, prediction, high-throughput screens or automatic expansion of pathway diagrams; not curated as such by hand
Identifier: Q6L8G9
Protein name: Keratin-associated protein 5-6

Text-mined or predicted regulation:
1. Transcription factors without a cited paper, each regulates transcription of KRTAP5-6: CTCF, ESR1, FOXP1, GATA3, RUNX1, TFAP2C, ZNF263 [PAZAR, DoRothEA confidence D]; EP300, FOXA1, TCF4 [ENCODE-proximal]